RNA biosynthesis > RNA polymerase II-dependent transcription > transcription co-activation > MEDIATOR complex > head module > component MED30
Chenopodium quinoa, MapMan bin assignment (PLAZA 5.0)

Identifier: 15.3.4.4.1.10
Parent bin: RNA biosynthesis > RNA polymerase II-dependent transcription > transcription co-activation > MEDIATOR complex > head module

Genes assigned to this bin (2):
- LOC110682199 (mediator of RNA polymerase II transcription subunit 30-like)
- LOC110717664 (mediator of RNA polymerase II transcription subunit 30-like)
